Protein glycosylation in Hwanghaeella grinnelliae

Class: Protein modification. Proteins placed by automatic annotation (unreviewed entries).

Other members. Genes: EOI86_15850 (A0A437QQC2)
